Glycine, serine and threonine metabolism - Legionella lytica
KEGG pathway lly00260
Organism: Legionella lytica (Prokaryotes > Bacteria > other Gammaproteobacteria > Legionella)
Derived from the reference map by orthology, which does not show that the pathway is active here.
Class: Metabolism > Amino acid metabolism

Serine is derived from 3-phospho-D-glycerate, an intermediate of glycolysis, and glycine is derived from serine. Threonine is an essential amino acid, which animals cannot synthesize. In bacteria and plants, threonine is derived from aspartate.

[Glycine cleavage system (module M00621, complete in this genome)]
1. Glycine + Lipoylprotein <=> [Protein]-S8-aminomethyldihydrolipoyllysine + CO2 (R03425, EC 1.4.4.2). Catalysed by glycine cleavage system P protein (glycine dehydrogenase) subunit 1: gcvPA (J2N86_12895); glycine cleavage system P protein (glycine dehydrogenase) subunit 2: gcvPB (J2N86_12905).
2. [Protein]-S8-aminomethyldihydrolipoyllysine + Tetrahydrofolate <=> Dihydrolipoylprotein + 5,10-Methylenetetrahydrofolate + Ammonia (R04125, EC 2.1.2.10). Catalysed by glycine cleavage system T protein (aminomethyltransferase): gcvT (J2N86_12885).
3. Dihydrolipoylprotein => Lipoylprotein. Dihydrolipoylprotein + NAD+ <=> Lipoylprotein + NADH + H+ (R03815, EC 1.8.1.4). Catalysed by dihydrolipoyl dehydrogenase: lpdA (J2N86_08080).
4. From the substrate of step 2: Glycine + Tetrahydrofolate => Ammonia + 5,10-Methylenetetrahydrofolate. Glycine + Tetrahydrofolate + NAD+ <=> 5,10-Methylenetetrahydrofolate + Ammonia + CO2 + NADH + H+ (R01221, EC 1.4.1.27). Catalysed by glycine cleavage system P protein (glycine dehydrogenase) subunit 1: gcvPA; glycine cleavage system P protein (glycine dehydrogenase) subunit 2: gcvPB; dihydrolipoyl dehydrogenase: lpdA; glycine cleavage system T protein (aminomethyltransferase): gcvT; glycine cleavage system H protein: gcvH (J2N86_12890).

[Further reactions]
L-Aspartate => 4-Phospho-L-aspartate. ATP + L-Aspartate <=> ADP + 4-Phospho-L-aspartate (R00480, EC 2.7.2.4). Catalysed by bifunctional diaminopimelate decarboxylase / aspartate kinase: J2N86_06795.
4-Phospho-L-aspartate => L-Aspartate 4-semialdehyde. L-Aspartate 4-semialdehyde + Orthophosphate + NADP+ <=> 4-Phospho-L-aspartate + NADPH + H+ (R02291, EC 1.2.1.11). Catalysed by aspartate-semialdehyde dehydrogenase: J2N86_04510.
Glycine <=> L-Serine. 5,10-Methylenetetrahydrofolate + Glycine + H2O <=> Tetrahydrofolate + L-Serine (R00945, EC 2.1.2.1). Catalysed by glycine hydroxymethyltransferase: J2N86_05325.
L-Serine => Pyruvate. L-Serine <=> Pyruvate + Ammonia (R00220, EC 4.3.1.17, 4.3.1.19). Catalysed by L-serine dehydratase: J2N86_06250; L-serine/L-threonine ammonia-lyase: J2N86_14850, J2N86_15790, J2N86_15940.
3-Phosphonooxypyruvate <=> O-Phospho-L-serine. O-Phospho-L-serine + 2-Oxoglutarate <=> 3-Phosphonooxypyruvate + L-Glutamate (R04173, EC 2.6.1.52). Catalysed by phosphoserine aminotransferase: serC (J2N86_09230).
L-Threonine <=> Glycine. L-Threonine <=> Glycine + Acetaldehyde (R00751, EC 4.1.2.48). Catalysed by threonine aldolase: ltaE (J2N86_05040).
Glycine <=> L-2-Amino-3-oxobutanoic acid. Acetyl-CoA + Glycine <=> CoA + L-2-Amino-3-oxobutanoic acid (R00371, EC 2.3.1.29). Catalysed by glycine C-acetyltransferase: J2N86_05230, J2N86_15275.
Glycine <=> L-Allothreonine. L-Allothreonine <=> Glycine + Acetaldehyde (R06171, EC 4.1.2.48). Catalysed by threonine aldolase: ltaE.
L-Allothreonine => L-2-Amino-3-oxobutanoic acid. L-Allothreonine + NADP+ <=> L-2-Amino-3-oxobutanoic acid + NADPH + H+ (R10851, EC 1.1.1.381). Catalysed by 3-hydroxy acid dehydrogenase / malonic semialdehyde reductase: J2N86_01220.
L-Threonine => 2-Oxobutanoate. L-Threonine <=> 2-Oxobutanoate + Ammonia (R00996, EC 4.3.1.19). Catalysed by L-serine/L-threonine ammonia-lyase: J2N86_14850, J2N86_15790, J2N86_15940.
L-Threonine => L-2-Amino-3-oxobutanoic acid. L-Threonine + NAD+ <=> L-2-Amino-3-oxobutanoic acid + NADH + H+ (R01465, EC 1.1.1.103). Catalysed by threonine 3-dehydrogenase: tdh (J2N86_05235).
L-Serine => Phosphatidylserine. CDP-diacylglycerol + L-Serine <=> CMP + Phosphatidylserine (R01800, EC 2.7.8.8). Catalysed by CDP-diacylglycerol---serine O-phosphatidyltransferase: pssA (J2N86_02435).
L-Serine => L-Tryptophan. L-Serine + Indoleglycerol phosphate <=> L-Tryptophan + D-Glyceraldehyde 3-phosphate + H2O (R02722, EC 4.2.1.20). Catalysed by tryptophan synthase alpha chain: trpA (J2N86_07140); tryptophan synthase beta chain: trpB (J2N86_07135).
2-Phospho-D-glycerate <=> 3-Phospho-D-glycerate (R01518, EC 5.4.2.12). Catalysed by 2,3-bisphosphoglycerate-independent phosphoglycerate mutase: J2N86_02520.

[Compounds on the reference map, across all species]
CO2; Ammonia; Pyruvate; Glycine; Glyoxylate; L-Aspartate; L-Serine; L-Tryptophan; L-Cysteine; Tetrahydrofolate; 2-Oxobutanoate; Choline; 5,10-Methylenetetrahydrofolate; Hydroxypyruvate; L-Threonine; 3-Phospho-D-glycerate; Sarcosine; D-Glycerate; L-Homoserine; Creatine; 5-Aminolevulinate; L-Aspartate 4-semialdehyde; Methylglyoxal; Betaine aldehyde; Guanidinoacetate; 2-Phospho-D-glycerate; Betaine; D-Serine; 1,3-Diaminopropane; O-Phospho-L-serine; N,N-Dimethylglycine; O-Phospho-L-homoserine; [Protein]-S8-aminomethyldihydrolipoyllysine; Aminoacetone; Lipoylprotein; L-Cystathionine; Phosphatidylserine; Dihydrolipoylprotein; 4-Phospho-L-aspartate; (R)-1-Aminopropan-2-ol; 3-Phosphonooxypyruvate; L-2,4-Diaminobutanoate; L-2-Amino-3-oxobutanoic acid; L-Allothreonine; Ectoine; N(gamma)-Acetyldiaminobutyrate; 5-Hydroxyectoine; N(alpha)-Acetyl-L-2,4-diaminobutyrate

[Modules complete in this genome]
Glycine cleavage system (M00621)

[Related pathways]
Glycolysis / Gluconeogenesis; Citrate cycle (TCA cycle); Purine metabolism; Alanine, aspartate and glutamate metabolism; Cysteine and methionine metabolism; Valine, leucine and isoleucine biosynthesis; Lysine biosynthesis; Arginine and proline metabolism; Cyanoamino acid metabolism; D-Amino acid metabolism; Glycerophospholipid metabolism; Pyruvate metabolism; Glyoxylate and dicarboxylate metabolism; Propanoate metabolism; Methane metabolism; Porphyrin metabolism
